Biotin biosynthesis in Gloeobacter kilaueensis JS1

Class: Cofactor biosynthesis. Proteins placed by automatic annotation (unreviewed entries).

Sub-pathway: biotin from 7,8-diaminononanoate
Step 1 of 2: dethiobiotin synthase (EC 6.3.3.3). Genes: bioD (GKIL_3920, U5QML3)
  (7R,8S)-7,8-diammoniononanoate + CO2 + ATP = (4R,5S)-dethiobiotin + ADP + phosphate + 3 H(+) [RHEA:15805]
  (7R,8S)-8-amino-7-(carboxyamino)nonanoate + ATP = (4R,5S)-dethiobiotin + ADP + phosphate + H(+) [RHEA:63684]
Step 2 of 2: biotin synthase (EC 2.8.1.6). Genes: bioB (GKIL_2098, U5QL87)
  (4R,5S)-dethiobiotin + (sulfur carrier)-SH + 2 reduced [2Fe-2S]-[ferredoxin] + 2 S-adenosyl-L-methionine = (sulfur carrier)-H + biotin + 2 5'-deoxyadenosine + 2 L-methionine + 2 oxidized [2Fe-2S]-[ferredoxin] [RHEA:22060]

Not placed at a step:
Member: 8-amino-7-oxononanoate synthase (EC 2.3.1.47). Genes: bioF (GKIL_2497, U5QIM6)
  6-carboxyhexanoyl-[ACP] + L-alanine + H(+) = (8S)-8-amino-7-oxononanoate + holo-[ACP] + CO2 [RHEA:42288]
Member: 8-amino-7-oxononanoate carboxylating dehydrogenase (EC 2.6.1.121). Genes: bioU (GKIL_1220, U5QEX2)
  N(6)-[(2S,3R)-2-amino-8-carboxyoctan-3-yl]-L-lysyl-[protein] + CO2 + NAD(+) + H2O = (7R,8S)-8-amino-7-(carboxyamino)nonanoate + (S)-2-amino-6-oxohexanoyl-[protein] + NADH + 3 H(+) [RHEA:63676]
  N(6)-[(2S,3R)-2-amino-8-carboxyoctan-3-yl]-L-lysyl-[protein] + CO2 + NADP(+) + H2O = (7R,8S)-8-amino-7-(carboxyamino)nonanoate + (S)-2-amino-6-oxohexanoyl-[protein] + NADPH + 3 H(+) [RHEA:63668]
  (8S)-8-amino-7-oxononanoate + L-lysyl-[protein] + NADH + H(+) = N(6)-[(2S,3R)-2-amino-8-carboxyoctan-3-yl]-L-lysyl-[protein] + NAD(+) + H2O [RHEA:63672]
  (8S)-8-amino-7-oxononanoate + L-lysyl-[protein] + CO2 = (7R,8S)-8-amino-7-(carboxyamino)nonanoate + (S)-2-amino-6-oxohexanoyl-[protein] + 2 H(+) [RHEA:63660]
  (8S)-8-amino-7-oxononanoate + L-lysyl-[protein] + NADPH + H(+) = N(6)-[(2S,3R)-2-amino-8-carboxyoctan-3-yl]-L-lysyl-[protein] + NADP(+) + H2O [RHEA:63664]
